MapMan bin: RNA processing > ribonuclease activities > RNA-dependent RNase P complex > component RPP21
Species: Pisum sativum
Database: MapMan bin assignment (PLAZA 5.0)
Identifier: 16.6.3.7
Parent bin: RNA processing > ribonuclease activities > RNA-dependent RNase P complex

Genes assigned to this bin (3):
- Psat0s5346g0040
- Psat7g254600
- Psat1g061240
